Organism: Aquamicrobium aerolatum DSM 21857. Proteins placed by automatic annotation (unreviewed entries).

Sub-pathway: AMP from IMP
Step 1 of 2: adenylosuccinate synthase (EC 6.3.4.4). Genes: purA (SAMN03080618_03361, A0A1I3SFD4)
  IMP + L-aspartate + GTP = N(6)-(1,2-dicarboxyethyl)-AMP + GDP + phosphate + 2 H(+) [RHEA:15753]
Step 2 of 2: adenylosuccinate lyase (EC 4.3.2.2). Genes: SAMN03080618_01317 (A0A1I3KZR1)
  (2S)-2-[5-amino-1-(5-phospho-beta-D-ribosyl)imidazole-4-carboxamido]succinate = 5-amino-1-(5-phospho-beta-D-ribosyl)imidazole-4-carboxamide + fumarate [RHEA:23920]
  N(6)-(1,2-dicarboxyethyl)-AMP = fumarate + AMP [RHEA:16853]

Pathway: AMP biosynthesis via de novo pathway (purine metabolism) in Aquamicrobium aerolatum DSM 21857.
